Fatty acid biosynthesis in Azomonas macrocytogenes

Class: Lipid metabolism. Proteins placed by automatic annotation (unreviewed entries).

Member: enoyl-[acyl-carrier-protein] reductase (NADH) (EC 1.3.1.9). Genes: FHR87_002939 (A0A839T636)
  a 2,3-saturated acyl-[ACP] + NAD(+) = a (2E)-enoyl-[ACP] + NADH + H(+) [RHEA:10240]
Member: 3-hydroxyacyl-[acyl-carrier-protein] dehydratase (EC 4.2.1.59); trans-2-decenoyl-[acyl-carrier-protein] isomerase (EC 5.3.3.14). Genes: fabA (FHR87_003027, A0A839T581)
  a (3R)-hydroxyacyl-[ACP] = a (2E)-enoyl-[ACP] + H2O [RHEA:13097]
  (3R)-hydroxydecanoyl-[ACP] = (2E)-decenoyl-[ACP] + H2O [RHEA:41860]
  (2E)-decenoyl-[ACP] = (3Z)-decenoyl-[ACP] [RHEA:23568]
Member: 3-oxoacyl-[acyl-carrier-protein] reductase (EC 1.1.1.100). Genes: FHR87_000224 (A0A839T0A7)
  a (3R)-hydroxyacyl-[ACP] + NADP(+) = a 3-oxoacyl-[ACP] + NADPH + H(+) [RHEA:17397]
Member: beta-ketoacyl-[acyl-carrier-protein] synthase I (EC 2.3.1.41). Genes: FHR87_003028 (A0A839TAF5)
  a fatty acyl-[ACP] + malonyl-[ACP] + H(+) = a 3-oxoacyl-[ACP] + holo-[ACP] + CO2 [RHEA:22836]
  (3Z)-decenoyl-[ACP] + malonyl-[ACP] + H(+) = 3-oxo-(5Z)-dodecenoyl-[ACP] + holo-[ACP] + CO2 [RHEA:54940]
Member: beta-ketoacyl-[acyl-carrier-protein] synthase I (EC 2.3.1.41); beta-ketoacyl-[acyl-carrier-protein] synthase II (EC 2.3.1.179). Genes: FHR87_000222 (A0A839SXM4), FHR87_003728 (A0A839T758)
  a fatty acyl-[ACP] + malonyl-[ACP] + H(+) = a 3-oxoacyl-[ACP] + holo-[ACP] + CO2 [RHEA:22836]
  (9Z)-hexadecenoyl-[ACP] + malonyl-[ACP] + H(+) = 3-oxo-(11Z)-octadecenoyl-[ACP] + holo-[ACP] + CO2 [RHEA:55040]
Other members. Genes: acpP (FHR87_000223, A0A839T2A6), FHR87_003569 (A0A839TAR7)
